RNA biosynthesis > RNA polymerase II-dependent transcription > transcription elongation > SPT6-IWS1 transcription elongation complex > component SPT6
Actinidia chinensis, MapMan bin assignment (PLAZA 5.0)

Identifier: 15.3.5.4.1
Parent bin: RNA biosynthesis > RNA polymerase II-dependent transcription > transcription elongation > SPT6-IWS1 transcription elongation complex

Genes assigned to this bin (2):
- Actinidia38202
- Actinidia37853
